Pathway: Fatty acid degradation - Paracidovorax citrulli
KEGG pathway aav00071
Organism: Paracidovorax citrulli (Prokaryotes > Bacteria > Betaproteobacteria > Paracidovorax)
The steps and any description are KEGG's general ones. This genome's genes are matched to them by orthology.
Class: Metabolism > Lipid metabolism

beta-Oxidation (module M00087, complete in this genome)
1) Palmitoyl-CoA => trans-Hexadec-2-enoyl-CoA. Palmitoyl-CoA + FAD <=> trans-Hexadec-2-enoyl-CoA + FADH2 (R01279, EC 1.3.8.7). Catalysed by acyl-CoA dehydrogenase: Aave_0176, Aave_3077, Aave_3812.
2) trans-Hexadec-2-enoyl-CoA <=> (S)-3-Hydroxyhexadecanoyl-CoA. (S)-3-Hydroxyhexadecanoyl-CoA <=> trans-Hexadec-2-enoyl-CoA + H2O (R04738, EC 4.2.1.17). Catalysed by enoyl-CoA hydratase: Aave_0882.
3) (S)-3-Hydroxyhexadecanoyl-CoA <=> 3-Oxopalmitoyl-CoA. (S)-3-Hydroxyhexadecanoyl-CoA + NAD+ <=> 3-Oxopalmitoyl-CoA + NADH + H+ (R04737, EC 1.1.1.35). Catalysed by 3-hydroxyacyl-CoA dehydrogenase: Aave_2880, Aave_4087, Aave_4314.
4) 3-Oxopalmitoyl-CoA <=> Tetradecanoyl-CoA + Acetyl-CoA. Tetradecanoyl-CoA + Acetyl-CoA <=> CoA + 3-Oxopalmitoyl-CoA (R03991, EC 2.3.1.16). Catalysed by acetyl-CoA acyltransferase: Aave_2879, Aave_4085.
5) Tetradecanoyl-CoA => trans-Tetradec-2-enoyl-CoA. Tetradecanoyl-CoA + FAD <=> trans-Tetradec-2-enoyl-CoA + FADH2 (R03990, EC 1.3.8.7). Catalysed by acyl-CoA dehydrogenase: Aave_0176, Aave_3077, Aave_3812.
6) trans-Tetradec-2-enoyl-CoA <=> (S)-3-Hydroxytetradecanoyl-CoA. (S)-3-Hydroxytetradecanoyl-CoA <=> trans-Tetradec-2-enoyl-CoA + H2O (R04740, EC 4.2.1.17). Catalysed by enoyl-CoA hydratase: Aave_0882.
7) (S)-3-Hydroxytetradecanoyl-CoA <=> 3-Oxotetradecanoyl-CoA. (S)-3-Hydroxytetradecanoyl-CoA + NAD+ <=> 3-Oxotetradecanoyl-CoA + NADH (R04739, EC 1.1.1.35). Catalysed by 3-hydroxyacyl-CoA dehydrogenase: Aave_2880, Aave_4087, Aave_4314.
8) 3-Oxotetradecanoyl-CoA <=> Lauroyl-CoA + Acetyl-CoA. Lauroyl-CoA + Acetyl-CoA <=> CoA + 3-Oxotetradecanoyl-CoA (R03858, EC 2.3.1.16). Catalysed by acetyl-CoA acyltransferase: Aave_2879, Aave_4085.
9) Lauroyl-CoA => 2-trans-Dodecenoyl-CoA. Lauroyl-CoA + FAD <=> 2-trans-Dodecenoyl-CoA + FADH2 (R03857, EC 1.3.8.7). Catalysed by acyl-CoA dehydrogenase: Aave_0176, Aave_3077, Aave_3812.
10) 2-trans-Dodecenoyl-CoA <=> (S)-3-Hydroxydodecanoyl-CoA. (S)-3-Hydroxydodecanoyl-CoA <=> 2-trans-Dodecenoyl-CoA + H2O (R04170, EC 4.2.1.17). Catalysed by enoyl-CoA hydratase: Aave_0882.
11) (S)-3-Hydroxydodecanoyl-CoA <=> 3-Oxododecanoyl-CoA. (S)-3-Hydroxydodecanoyl-CoA + NAD+ <=> 3-Oxododecanoyl-CoA + NADH + H+ (R04741, EC 1.1.1.35). Catalysed by 3-hydroxyacyl-CoA dehydrogenase: Aave_2880, Aave_4087, Aave_4314.
12) 3-Oxododecanoyl-CoA <=> Decanoyl-CoA + Acetyl-CoA. Decanoyl-CoA + Acetyl-CoA <=> CoA + 3-Oxododecanoyl-CoA (R04742, EC 2.3.1.16). Catalysed by acetyl-CoA acyltransferase: Aave_2879, Aave_4085.
13) Decanoyl-CoA => trans-Dec-2-enoyl-CoA. Decanoyl-CoA + FAD <=> trans-Dec-2-enoyl-CoA + FADH2 (R04754, EC 1.3.8.7). Catalysed by acyl-CoA dehydrogenase: Aave_0176, Aave_3077, Aave_3812.
14) trans-Dec-2-enoyl-CoA <=> (S)-Hydroxydecanoyl-CoA. (S)-Hydroxydecanoyl-CoA <=> trans-Dec-2-enoyl-CoA + H2O (R04744, EC 4.2.1.17). Catalysed by enoyl-CoA hydratase: Aave_0882.
15) (S)-Hydroxydecanoyl-CoA <=> 3-Oxodecanoyl-CoA. (S)-Hydroxydecanoyl-CoA + NAD+ <=> 3-Oxodecanoyl-CoA + NADH + H+ (R04743, EC 1.1.1.35). Catalysed by 3-hydroxyacyl-CoA dehydrogenase: Aave_2880, Aave_4087, Aave_4314.
16) 3-Oxodecanoyl-CoA <=> Octanoyl-CoA + Acetyl-CoA. Octanoyl-CoA + Acetyl-CoA <=> CoA + 3-Oxodecanoyl-CoA (R03778, EC 2.3.1.16). Catalysed by acetyl-CoA acyltransferase: Aave_2879, Aave_4085.
17) Octanoyl-CoA => trans-Oct-2-enoyl-CoA. Octanoyl-CoA + FAD <=> trans-Oct-2-enoyl-CoA + FADH2 (R03777, EC 1.3.8.7). Catalysed by acyl-CoA dehydrogenase: Aave_0176, Aave_3077, Aave_3812.
18) trans-Oct-2-enoyl-CoA <=> (S)-3-Hydroxyoctanoyl-CoA. (S)-3-Hydroxyoctanoyl-CoA <=> trans-Oct-2-enoyl-CoA + H2O (R04746, EC 4.2.1.17). Catalysed by enoyl-CoA hydratase: Aave_0882.
19) (S)-3-Hydroxyoctanoyl-CoA <=> 3-Oxooctanoyl-CoA. (S)-3-Hydroxyoctanoyl-CoA + NAD+ <=> 3-Oxooctanoyl-CoA + NADH + H+ (R04745, EC 1.1.1.35). Catalysed by 3-hydroxyacyl-CoA dehydrogenase: Aave_2880, Aave_4087, Aave_4314.
20) 3-Oxooctanoyl-CoA <=> Hexanoyl-CoA + Acetyl-CoA. Hexanoyl-CoA + Acetyl-CoA <=> CoA + 3-Oxooctanoyl-CoA (R04747, EC 2.3.1.16). Catalysed by acetyl-CoA acyltransferase: Aave_2879, Aave_4085.
21) Hexanoyl-CoA => trans-Hex-2-enoyl-CoA. Hexanoyl-CoA + FAD <=> trans-Hex-2-enoyl-CoA + FADH2 (R04751, EC 1.3.8.1, 1.3.8.7). Catalysed by butyryl-CoA dehydrogenase: Aave_4365; acyl-CoA dehydrogenase: Aave_0176, Aave_3077, Aave_3812.
22) trans-Hex-2-enoyl-CoA <=> (S)-Hydroxyhexanoyl-CoA. (S)-Hydroxyhexanoyl-CoA <=> trans-Hex-2-enoyl-CoA + H2O (R04749, EC 4.2.1.17). Catalysed by enoyl-CoA hydratase: Aave_0882.
23) (S)-Hydroxyhexanoyl-CoA <=> 3-Oxohexanoyl-CoA. (S)-Hydroxyhexanoyl-CoA + NAD+ <=> 3-Oxohexanoyl-CoA + NADH + H+ (R04748, EC 1.1.1.35). Catalysed by 3-hydroxyacyl-CoA dehydrogenase: Aave_2880, Aave_4087, Aave_4314.
24) 3-Oxohexanoyl-CoA <=> Butanoyl-CoA + Acetyl-CoA. Acetyl-CoA + Butanoyl-CoA <=> CoA + 3-Oxohexanoyl-CoA (R01177, EC 2.3.1.16, 2.3.1.9). Catalysed by acetyl-CoA C-acetyltransferase: Aave_0031, Aave_2478, Aave_4368, Aave_2879; acetyl-CoA acyltransferase: Aave_2879, Aave_4085.
25) Butanoyl-CoA => Crotonoyl-CoA. Butanoyl-CoA + FAD <=> FADH2 + Crotonoyl-CoA (R01175, EC 1.3.8.1, 1.3.8.7). Catalysed by butyryl-CoA dehydrogenase: Aave_4365; acyl-CoA dehydrogenase: Aave_0176, Aave_3077, Aave_3812.
26) Crotonoyl-CoA <=> (S)-3-Hydroxybutanoyl-CoA. (S)-3-Hydroxybutanoyl-CoA <=> Crotonoyl-CoA + H2O (R03026, EC 4.2.1.17). Catalysed by enoyl-CoA hydratase: Aave_0882.
27) (S)-3-Hydroxybutanoyl-CoA <=> Acetoacetyl-CoA. (S)-3-Hydroxybutanoyl-CoA + NAD+ <=> Acetoacetyl-CoA + NADH + H+ (R01975, EC 1.1.1.35). Catalysed by 3-hydroxyacyl-CoA dehydrogenase: Aave_2880, Aave_4087, Aave_4314.
28) Acetoacetyl-CoA <=> Acetyl-CoA. 2 Acetyl-CoA <=> CoA + Acetoacetyl-CoA (R00238, EC 2.3.1.16, 2.3.1.9). Catalysed by acetyl-CoA C-acetyltransferase: Aave_0031, Aave_2478, Aave_4368, Aave_2879; acetyl-CoA acyltransferase: Aave_2879, Aave_4085.

Further reactions
- Hexadecanoic acid <=> Palmitoyl-CoA. ATP + Hexadecanoic acid + CoA <=> AMP + Palmitoyl-CoA + Diphosphate (R01280, EC 6.2.1.3). Catalysed by long-chain-fatty-acid---CoA ligase: Aave_0787, Aave_4195, Aave_4574.
- Glutaryl-CoA => Crotonoyl-CoA. Glutaryl-CoA + FAD <=> FADH2 + Crotonoyl-CoA + CO2 (R02487, EC 1.3.8.6). Catalysed by glutaryl-CoA dehydrogenase: Aave_1982.
- Primary alcohol <=> Aldehyde. Primary alcohol + NAD+ <=> Aldehyde + NADH + H+ (R00623, EC 1.1.1.1). Catalysed by S-(hydroxymethyl)glutathione dehydrogenase / alcohol dehydrogenase: Aave_2195; alcohol dehydrogenase, propanol-preferring: Aave_3231.
- Aldehyde <=> Fatty acid. Aldehyde + NAD+ + H2O <=> Fatty acid + NADH + H+ (R00631, EC 1.2.1.3). Catalysed by aldehyde dehydrogenase (NAD+): Aave_2664, Aave_2805.

Other genes on the map
- Aave_3176: acyl-CoA dehydrogenase domain protein

Modules complete in this genome
- beta-Oxidation, acyl-CoA synthesis (M00086)
- beta-Oxidation (M00087)
